# PK29029.1 targets

Organism: Cannabis sativa
Source: PlantRegMap
Method: promoter scan with the factor's binding motif, no further support

Genes with the motif in their promoter (1543):
PK00006.2, PK00018.1, PK00029.2, PK00036.1_2, PK00055.7, PK00055.7_2, PK00092.1, PK00101.1_2, PK00101.2, PK00106.1_3, PK00171.2, PK00228.4, PK00228.5_2, PK00260.1_105, PK00260.1_61, PK00260.1_80, PK00261.1, PK00261.1_2, PK00262.1, PK00268.2, PK00270.1, PK00275.1, PK00275.1_6, PK00290.1, PK00290.1_2,
PK00340.1, PK00342.5_2, PK00345.1_2, PK00348.1, PK00348.2, PK00351.3_2, PK00353.1_4, PK00354.1_4, PK00387.1, PK00404.1_2, PK00404.1_7, PK00410.1, PK00410.4, PK00438.1, PK00438.1_2, PK00460.1, PK00470.2, PK00470.2_2, PK00490.1_17, PK00492.1, PK00523.1, PK00523.1_2, PK00533.1_3, PK00537.1_2, PK00585.1_2,
PK00585.1_3, PK00585.2_2, PK00585.2_3, PK00585.3, PK00585.3_2, PK00587.1, PK00598.1, PK00630.1_2, PK00630.2, PK00630.7, PK00640.1, PK00651.1, PK00713.3, PK00735.3_2, PK00746.1, PK00748.1, PK00759.1, PK00762.1, PK00762.2, PK00762.2_2, PK00762.2_3, PK00762.3, PK00762.3_2, PK00762.3_3, PK00801.1_3,
PK00819.1_2, PK00831.4, PK00831.4_2, PK00861.2, PK00913.1, PK00936.2, PK00936.2_2, PK00955.1, PK00955.2, PK00976.2, PK00992.1_5, PK00992.1_6, PK00997.3_3, PK01012.2_3, PK01023.13_8, PK01023.14_152, PK01028.1, PK01038.8, PK01038.8_2, PK01075.1, PK01155.1, PK01162.1, PK01162.3, PK01165.2_2, PK01192.1,
PK01192.1_2, PK01192.2, PK01192.2_2, PK01198.2, PK01198.3, PK01202.1_4, PK01202.4, PK01202.4_2, PK01202.4_3, PK01202.4_4, PK01217.1, PK01226.1, PK01228.2_4, PK01228.6_5, PK01247.1_4, PK01247.2_4, PK01247.3_3, PK01274.2, PK01274.2_2, PK01325.1_4, PK01390.1_32, PK01411.1_3, PK01439.1_3, PK01439.2_3, PK01443.4,
PK01487.1_195, PK01487.1_374, PK01487.1_753, PK01488.2, PK01488.2_2, PK01493.1_5, PK01501.1_2, PK01606.1, PK01617.1_3, PK01625.1, PK01625.1_2, PK01633.1_4, PK01641.1_42, PK01641.1_9, PK01655.1_2, PK01677.1_3, PK01718.1, PK01748.1, PK01807.3_2, PK01848.1_3, PK01866.1, PK01923.1_4, PK01923.2, PK01923.2_2, PK01923.2_3,
PK01927.4, PK01927.4_2, PK01927.4_3, PK01959.1_2, PK01961.1, PK01970.1_21, PK01970.1_40, PK02003.1_3, PK02096.1, PK02096.1_4, PK02160.1, PK02168.1_2, PK02168.2, PK02168.2_3, PK02171.1, PK02250.1_3, PK02292.1, PK02297.1, PK02332.1, PK02376.1_2, PK02401.1_5, PK02401.2_3, PK02401.3, PK02401.3_3, PK02401.3_4,
PK02407.1, PK02407.1_2, PK02444.1, PK02444.2, PK02454.2_4, PK02640.1, PK02667.1_2, PK02667.1_3, PK02667.2_2, PK02667.2_3, PK02667.3, PK02667.3_2, PK02673.1, PK02673.1_2, PK02677.2_127, PK02677.2_73, PK02707.1, PK02712.1_2, PK02724.1, PK02728.2, PK02792.1, PK02821.1, PK02822.1_2, PK02822.1_3, PK02823.1,
PK02823.1_2, PK02823.2, PK02837.1_3, PK02840.2, PK02840.2_2, PK02883.1, PK02902.4_2, PK02932.1_22, PK02932.1_4, PK02932.2, PK02932.2_2, PK02954.1, PK02962.1_2, PK02963.1, PK02975.1_2, PK02987.2_160, PK02987.2_163, PK02987.2_207, PK02987.2_210, PK02987.2_80, PK02987.4_194, PK02987.4_197, PK02987.4_248, PK02987.4_252, PK02987.4_253,
PK02987.4_89, PK02987.4_91, PK02997.1_7, PK03017.1_2, PK03079.2, PK03079.3, PK03101.1_3, PK03122.1_2, PK03168.4_2, PK03177.2, PK03177.2_2, PK03187.1_3, PK03192.1, PK03209.3, PK03209.3_2, PK03209.3_3, PK03216.1_2, PK03219.2, PK03237.1, PK03237.2, PK03247.1, PK03279.5, PK03279.8, PK03281.1, PK03281.1_2,
PK03300.1_2, PK03323.1, PK03358.1_3, PK03405.1, PK03405.1_2, PK03413.1_5, PK03438.1, PK03530.1_3, PK03534.1, PK03565.2, PK03617.2_3, PK03648.1_2, PK03666.1_3, PK03679.1, PK03707.1, PK03713.1_2, PK03726.1_2, PK03753.1_3, PK03789.1, PK03790.1_2, PK03859.1_3, PK03876.1, PK03890.1, PK03921.2, PK03931.3,
PK03944.1_2, PK03944.1_3, PK03974.1_2, PK03989.1, PK03991.1_4, PK04001.2_2, PK04004.1_2, PK04004.2, PK04004.2_2, PK04037.1, PK04048.1, PK04066.1, PK04066.1_2, PK04084.1_2, PK04088.1_3, PK04131.1, PK04133.1, PK04133.1_2, PK04150.1, PK04199.1, PK04212.1_2, PK04266.1_4, PK04273.1, PK04273.1_2, PK04276.1,
PK04283.1_3, PK04312.1, PK04312.1_2, PK04317.1, PK04317.1_2, PK04336.2_2, PK04336.2_3, PK04354.1, PK04354.1_2, PK04380.2, PK04380.2_2, PK04405.2, PK04411.1, PK04430.2, PK04497.2, PK04510.1, PK04531.2, PK04532.1, PK04532.1_2, PK04532.1_3, PK04553.1, PK04567.3_2, PK04578.3_2, PK04581.1_2, PK04581.1_3,
PK04591.2, PK04596.1_3, PK04642.1_3, PK04642.2_3, PK04642.3_3, PK04662.1, PK04702.1_30, PK04757.1, PK04810.1_3, PK04814.1, PK04814.1_3, PK04822.1, PK04860.1_2, PK04860.1_3, PK04866.1, PK04866.2, PK04897.1_3, PK04914.2, PK04945.1, PK04961.1_4, PK04974.2, PK04986.1, PK04997.1_2, PK05056.2, PK05065.1,
PK05083.2, PK05083.2_2, PK05083.2_3, PK05123.1, PK05136.1, PK05166.1, PK05191.1_3, PK05198.1, PK05210.1, PK05210.2, PK05211.1, PK05211.1_2, PK05249.1, PK05249.2_2, PK05261.4, PK05268.1_5, PK05272.1, PK05272.1_14, PK05272.1_15, PK05272.1_2, PK05272.1_20, PK05272.1_23, PK05272.1_3, PK05272.1_4, PK05272.1_7,
PK05311.1_2, PK05373.1, PK05373.1_3, PK05373.1_4, PK05378.1, PK05402.1, PK05457.2, PK05481.2, PK05483.1_2, PK05554.1_3, PK05587.1, PK05619.1_2, PK05626.3_2, PK05645.1, PK05649.1_2, PK05666.1, PK05671.1, PK05672.1, PK05672.2, PK05673.1, PK05720.1, PK05766.1_2, PK05768.1, PK05776.1, PK05781.1_2,
PK05781.2, PK05816.1_5, PK05821.1, PK05828.1_3, PK05828.1_4, PK05830.1, PK05830.1_3, PK05830.1_4, PK05843.1_4, PK05866.1, PK05866.2, PK05902.1_3, PK06008.1_5, PK06030.4, PK06033.1, PK06033.1_2, PK06091.1_2, PK06091.1_3, PK06126.1_2, PK06126.2, PK06129.4_3, PK06156.1_2, PK06156.1_3, PK06156.2_2, PK06170.2_4,
PK06181.1_3, PK06222.1, PK06232.3_3, PK06232.4, PK06264.1_2, PK06269.2, PK06269.4, PK06279.1_2, PK06307.1, PK06307.1_2, PK06311.1, PK06311.1_2, PK06408.2, PK06505.1, PK06529.1, PK06585.1_2, PK06614.4_156, PK06661.1_3, PK06695.1, PK06714.1, PK06720.1_3, PK06736.2, PK06747.1, PK06772.1_4, PK06783.1,
PK06816.1, PK06816.1_2, PK06848.1_2, PK06848.2, PK06863.1, PK06863.1_2, PK06884.1, PK06884.1_2, PK06902.1, PK06915.3, PK06915.3_2, PK06919.1_3, PK06921.2, PK06980.1, PK06980.1_2, PK06982.1, PK06986.2, PK07067.1, PK07125.2_2, PK07173.1, PK07215.1, PK07227.1_2, PK07261.1_2, PK07264.1, PK07271.2,
PK07277.1, PK07301.3, PK07319.1_3, PK07330.1_4, PK07330.2, PK07330.2_2, PK07331.1, PK07336.4_2, PK07351.1_2, PK07407.1, PK07421.1, PK07421.1_2, PK07426.1, PK07476.1, PK07477.1, PK07495.1, PK07549.1, PK07615.1_2, PK07637.1_4, PK07657.1, PK07657.1_2, PK07674.1_2, PK07686.1, PK07697.1_2, PK07719.1,
PK07719.1_2, PK07736.1, PK07736.2, PK07740.2, PK07754.1_2, PK07754.2, PK07761.1, PK07776.1_2, PK07790.1, PK07833.2, PK07835.1_2, PK07848.1, PK07848.1_2, PK07908.1, PK07920.1, PK07939.1, PK07945.1, PK07945.1_5, PK07945.1_6, PK07974.1, PK07978.1, PK07978.1_2, PK07978.2, PK07978.2_5, PK07978.4,
PK07978.4_2, PK07996.1, PK08012.1_2, PK08058.1_2, PK08071.1, PK08082.1, PK08082.1_3, PK08107.1_2, PK08108.1_2, PK08108.2_2, PK08115.1, PK08122.1_2, PK08133.1_3, PK08137.1_4, PK08137.1_5, PK08154.1_3, PK08154.2_4, PK08188.1_3, PK08193.1, PK08202.1_2, PK08202.1_5, PK08202.1_6, PK08212.2_2, PK08212.2_3, PK08212.3,
PK08251.1, PK08276.1, PK08301.1, PK08301.2, PK08354.1, PK08387.3, PK08404.1, PK08433.1, PK08433.1_2, PK08453.1_4, PK08481.1, PK08516.1_3, PK08561.1, PK08561.1_2, PK08561.1_3, PK08603.1, PK08603.1_3, PK08603.1_7, PK08603.1_8, PK08603.2_11, PK08603.2_12, PK08603.2_13, PK08603.2_15, PK08603.2_16, PK08603.2_17,
PK08603.2_19, PK08603.2_20, PK08603.2_21, PK08603.2_22, PK08603.2_23, PK08603.2_24, PK08603.2_25, PK08603.2_26, PK08603.2_27, PK08603.2_28, PK08603.2_29, PK08603.2_3, PK08603.2_30, PK08603.2_31, PK08603.2_32, PK08603.2_33, PK08603.2_35, PK08603.2_4, PK08603.2_5, PK08603.2_6, PK08603.2_7, PK08603.2_8, PK08612.1_2, PK08612.1_5, PK08614.1,
PK08647.1, PK08655.1, PK08683.1, PK08712.1, PK08712.1_3, PK08717.1_2, PK08724.1, PK08796.2, PK08796.2_2, PK08796.3, PK08920.1, PK08983.1, PK08983.1_2, PK09009.1, PK09009.1_2, PK09017.1, PK09041.1_2, PK09047.1, PK09077.1, PK09078.1, PK09116.1, PK09153.1_3, PK09154.1, PK09186.2, PK09213.1,
PK09213.1_3, PK09250.1, PK09268.1, PK09302.2, PK09315.1_2, PK09358.2, PK09376.1_2, PK09389.1_2, PK09389.2, PK09394.1, PK09401.1, PK09418.1, PK09425.1_3, PK09428.1, PK09440.1_2, PK09440.1_4, PK09458.2, PK09458.3_2, PK09467.2_2, PK09474.1, PK09482.1_2, PK09483.1, PK09489.1_2, PK09522.1, PK09526.2,
PK09641.1_3, PK09641.2_2, PK09738.1_2, PK09750.1_3, PK09786.1, PK09790.1_2, PK09790.1_3, PK09798.1_3, PK09815.1_3, PK09827.1, PK09827.1_2, PK09852.1, PK09865.1_5, PK09878.1_2, PK09887.1_2, PK09887.1_3, PK09898.1, PK09898.1_2, PK09920.4_2, PK09920.4_3, PK09920.5, PK09928.1, PK09956.1, PK09957.3, PK09983.1,
PK09993.1_2, PK09999.1_3, PK10023.2_2, PK10040.1_4, PK10042.1, PK10042.2, PK10042.2_2, PK10042.4, PK10052.4_2, PK10073.10, PK10073.39, PK10073.5_2, PK10094.1, PK10094.1_2, PK10094.2, PK10126.1, PK10135.1_2, PK10137.1_2, PK10162.1, PK10162.1_2, PK10166.1, PK10166.1_2, PK10173.1_2, PK10191.3, PK10193.1_4,
PK10198.1_4, PK10198.4_3, PK10231.1_2, PK10273.1, PK10284.2, PK10288.1, PK10288.1_2, PK10291.1_2, PK10291.3, PK10291.5, PK10312.1, PK10351.1_3, PK10364.1, PK10376.1, PK10376.1_2, PK10377.2_2, PK10393.1_2, PK10417.1, PK10475.1, PK10501.1_2, PK10620.14, PK10620.16, PK10620.23, PK10620.23_2, PK10620.31,
PK10631.1_2, PK10646.2, PK10649.1, PK10661.1, PK10661.1_2, PK10666.15, PK10666.15_2, PK10678.1_2, PK10696.1_2, PK10696.1_3, PK10699.1, PK10722.1, PK10722.2, PK10836.10, PK10836.5, PK10849.2, PK10849.2_2, PK10862.3, PK10911.1_3, PK10918.2, PK10967.1, PK10967.1_4, PK10976.1, PK10983.30, PK10983.5_26,
PK11018.1_13, PK11018.1_61, PK11022.1_2, PK11061.1_2, PK11061.1_4, PK11061.2_2, PK11095.1_2, PK11107.1, PK11107.1_2, PK11134.1, PK11178.2, PK11230.1_2, PK11262.1, PK11265.1, PK11398.1, PK11399.1_2, PK11431.1, PK11467.1, PK11532.1_4, PK11533.1_2, PK11540.1, PK11543.1_2, PK11543.1_3, PK11544.1, PK11598.1,
PK11654.1, PK11720.1, PK11720.1_2, PK11721.1_2, PK11758.1, PK11777.1, PK11808.1_2, PK11808.2_2, PK11825.1, PK11825.1_2, PK11908.3_2, PK11908.3_3, PK11933.1, PK11943.1, PK12040.1, PK12040.1_2, PK12041.1, PK12056.1, PK12111.2, PK12118.1_3, PK12126.1, PK12132.14, PK12137.1_2, PK12137.1_3, PK12138.1,
PK12138.1_2, PK12152.1, PK12152.1_2, PK12152.1_3, PK12176.1, PK12296.1, PK12305.1_2, PK12305.1_3, PK12321.1_3, PK12327.1_2, PK12327.2, PK12331.1, PK12347.1, PK12347.2, PK12347.2_2, PK12406.1, PK12478.1, PK12478.1_2, PK12495.1_2, PK12495.1_4, PK12521.1, PK12530.1, PK12537.2, PK12547.1, PK12589.2,
PK12603.1_2, PK12619.1, PK12638.1_2, PK12707.1_5, PK12732.3, PK12760.1, PK12767.4, PK12775.1, PK12775.1_3, PK12818.32, PK12818.5, PK12836.1, PK12896.1, PK12903.1, PK12903.1_2, PK12912.8, PK12957.1, PK12978.1, PK12978.1_2, PK13084.1, PK13100.1, PK13111.1_3, PK13111.1_4, PK13130.1, PK13191.1,
PK13227.1, PK13285.1, PK13288.1_2, PK13321.1_2, PK13331.1, PK13346.1_5, PK13425.1, PK13479.1, PK13482.1, PK13482.1_2, PK13482.1_3, PK13515.1, PK13524.1, PK13535.1, PK13535.2, PK13539.1, PK13544.1, PK13545.2, PK13545.2_2, PK13582.3, PK13605.1, PK13656.1, PK13692.3_3, PK13760.1, PK13773.1,
PK13805.1_2, PK13880.1_5, PK13902.5, PK13902.5_4, PK13955.1_3, PK13971.3, PK14023.1, PK14023.1_2, PK14058.3, PK14069.1_2, PK14087.1, PK14087.1_2, PK14175.1, PK14181.1_3, PK14188.1, PK14202.1, PK14215.1, PK14215.1_2, PK14242.1, PK14245.1, PK14245.2, PK14278.1_2, PK14319.2, PK14341.1, PK14341.1_2,
PK14341.1_3, PK14381.1_3, PK14384.1_4, PK14384.7, PK14398.2, PK14398.2_2, PK14431.1, PK14431.1_2, PK14455.1, PK14481.1, PK14555.1, PK14584.1, PK14624.1, PK14662.1, PK14721.1, PK14756.2_6, PK14756.4_3, PK14756.4_4, PK14756.5_2, PK14773.1_4, PK14785.2, PK14790.2, PK14790.2_2, PK14815.1, PK14828.1,
PK14843.1, PK14906.1_119, PK14906.1_13, PK14906.1_132, PK14906.1_139, PK14906.1_66, PK14906.1_70, PK14906.1_78, PK14906.1_87, PK14911.4_2, PK14911.4_3, PK14951.1_4, PK14995.1_2, PK15048.1, PK15048.1_2, PK15065.1, PK15073.1, PK15073.1_2, PK15073.2, PK15073.2_2, PK15108.1, PK15120.1_5, PK15150.2_2, PK15195.1_2, PK15209.1,
PK15226.1, PK15226.1_2, PK15262.1, PK15278.2, PK15350.1, PK15414.1, PK15416.1_2, PK15416.4, PK15417.1, PK15421.1, PK15462.2_2, PK15478.2, PK15587.1_2, PK15594.1, PK15594.1_2, PK15597.1, PK15628.2, PK15651.1, PK15662.1, PK15664.2, PK15703.1_3, PK15715.1, PK15735.3_2, PK15735.4, PK15743.1,
PK15823.1, PK15853.1, PK15907.1_2, PK15937.1, PK15949.2_3, PK15964.1_3, PK15964.1_4, PK15983.3, PK15991.1, PK15992.1_4, PK15992.1_5, PK16002.1, PK16002.1_2, PK16078.1, PK16083.1, PK16083.1_2, PK16083.1_3, PK16083.1_4, PK16087.1_2, PK16087.1_3, PK16087.1_4, PK16116.1_2, PK16167.1_3, PK16167.1_5, PK16186.1,
PK16193.1_3, PK16196.1, PK16262.1, PK16275.1, PK16296.4, PK16299.1_172, PK16299.1_46, PK16311.1, PK16311.1_2, PK16360.1_2, PK16401.1_2, PK16401.1_3, PK16404.1, PK16480.1_5, PK16488.1, PK16522.1, PK16522.1_3, PK16569.1, PK16569.1_2, PK16585.1, PK16733.1_2, PK16736.1, PK16768.1_2, PK16774.1, PK16778.1_2,
PK16778.1_3, PK16836.1, PK16860.1, PK16860.1_2, PK16860.2, PK16860.2_2, PK16897.11_2, PK16897.12_2, PK16897.15_2, PK16906.1, PK16906.1_5, PK16969.1, PK16972.1_3, PK17003.1_2, PK17026.2_3, PK17026.4, PK17066.1, PK17109.1, PK17216.1, PK17351.1, PK17353.1, PK17369.1_57, PK17376.1, PK17376.1_2, PK17422.1,
PK17432.1, PK17443.1, PK17443.2, PK17457.1, PK17476.2, PK17480.1, PK17480.1_2, PK17491.2, PK17503.1_6, PK17564.1_2, PK17620.1, PK17658.1_3, PK17658.2_2, PK17692.1, PK17693.1, PK17707.2_10, PK17707.2_42, PK17707.2_49, PK17707.2_55, PK17718.1, PK17794.1, PK17794.2, PK17794.2_2, PK17816.1, PK17883.1,
PK17883.1_3, PK17883.1_4, PK17926.1, PK17926.1_3, PK17926.1_4, PK17948.1, PK17948.1_2, PK17957.1, PK17957.1_2, PK17959.1_2, PK17967.1_2, PK17992.1, PK18066.1_2, PK18086.1_3, PK18134.1, PK18134.1_2, PK18152.2_2, PK18152.2_3, PK18177.1, PK18178.1, PK18178.1_2, PK18188.1, PK18188.1_2, PK18202.1_3, PK18202.1_4,
PK18218.1_2, PK18232.1, PK18281.4, PK18292.1_3, PK18301.1, PK18301.1_3, PK18309.1, PK18332.1, PK18332.1_2, PK18339.1, PK18339.1_2, PK18347.1, PK18383.1_5, PK18399.1_3, PK18410.1, PK18410.1_4, PK18452.1, PK18475.1, PK18507.1, PK18507.1_2, PK18544.1, PK18602.1, PK18615.1, PK18615.1_2, PK18701.1_3,
PK18701.1_4, PK18737.1, PK18780.1_2, PK18797.1_2, PK18797.2, PK18848.1_2, PK18891.1, PK18924.1_2, PK18958.1, PK18958.1_2, PK18995.1, PK18995.1_3, PK19028.1, PK19046.1_3, PK19143.1, PK19154.1, PK19154.2, PK19155.1_2, PK19155.1_3, PK19171.1_3, PK19173.3_20, PK19173.3_53, PK19181.2, PK19229.1_4, PK19229.1_6,
PK19254.1, PK19261.1, PK19271.1, PK19277.1, PK19290.1, PK19317.1, PK19346.1, PK19397.1_2, PK19397.1_3, PK19441.1, PK19507.2, PK19508.2, PK19580.1, PK19592.1, PK19677.1, PK19686.1_3, PK19812.1, PK19826.1_2, PK19826.1_3, PK19877.1, PK19881.1_3, PK19952.1_3, PK19952.1_4, PK19952.2_3, PK19952.2_4,
PK20032.4_3, PK20093.1, PK20098.1_2, PK20098.1_3, PK20108.1_2, PK20179.1, PK20198.1, PK20222.2, PK20282.1, PK20290.1, PK20415.1, PK20448.1_4, PK20475.1, PK20505.1, PK20505.1_2, PK20538.1, PK20568.1, PK20595.1, PK20710.2, PK20720.1, PK20720.2, PK20760.1, PK20760.1_2, PK20775.1, PK20805.1,
PK20835.1, PK20835.3, PK20836.1_2, PK20868.1, PK20887.1_2, PK20906.1, PK20936.1, PK20956.2, PK20979.1_2, PK20983.1, PK20983.1_4, PK20983.1_5, PK21011.1_3, PK21011.2, PK21055.1_2, PK21056.1_2, PK21058.1_2, PK21065.1_2, PK21081.1_2, PK21126.1, PK21126.1_2, PK21126.1_4, PK21137.1, PK21170.1_2, PK21195.1,
PK21217.1, PK21217.1_2, PK21217.1_3, PK21253.1_2, PK21254.1, PK21271.1_2, PK21302.1, PK21302.2, PK21302.3_2, PK21322.1_2, PK21326.1, PK21401.1, PK21420.1, PK21431.1_4, PK21440.1, PK21450.1, PK21525.1, PK21531.2_4, PK21556.1_2, PK21630.1, PK21630.1_2, PK21680.1, PK21684.1_2, PK21684.1_3, PK21705.1,
PK21791.2_2, PK21876.3, PK21882.1, PK21920.1_4, PK21920.2, PK22009.1_2, PK22024.1, PK22054.1, PK22054.1_2, PK22071.1, PK22071.1_3, PK22090.1, PK22095.1, PK22104.1, PK22104.1_2, PK22113.1, PK22142.1, PK22149.1_2, PK22200.1, PK22277.1_2, PK22287.1, PK22307.1_2, PK22307.1_3, PK22322.1, PK22324.1,
PK22334.1, PK22348.1, PK22389.1_4, PK22389.2_2, PK22401.1, PK22401.1_2, PK22430.1, PK22578.1, PK22618.1_3, PK22644.1_2, PK22644.1_4, PK22659.1, PK22659.1_2, PK22682.1, PK22721.1_2, PK22743.1_2, PK22743.1_3, PK22746.1, PK22760.1, PK22842.1, PK22842.1_2, PK22855.1_2, PK22856.1, PK22856.1_2, PK22887.2_2,
PK22917.1, PK22933.1, PK22933.1_2, PK22971.1, PK22972.1, PK22981.1, PK22986.1_6, PK22986.1_8, PK23007.2, PK23007.3, PK23007.3_2, PK23036.1_2, PK23103.1, PK23103.1_2, PK23111.1, PK23164.1_5, PK23199.1, PK23199.1_2, PK23207.1, PK23207.1_2, PK23328.1, PK23350.1_2, PK23352.1_2, PK23352.1_3, PK23429.1,
PK23435.1_2, PK23498.1, PK23498.1_3, PK23503.1_2, PK23580.1, PK23600.1_2, PK23640.1_2, PK23706.1, PK23712.1, PK23713.1, PK23716.1_4, PK23747.1_2, PK23773.1_3, PK23822.1_2, PK23829.1, PK23830.1, PK23833.1_2, PK23860.1, PK23992.1, PK24047.1_4, PK24061.1, PK24061.1_2, PK24107.1, PK24107.1_2, PK24107.1_3,
PK24107.2, PK24107.2_2, PK24112.1_3, PK24142.1, PK24221.1, PK24318.1, PK24318.1_2, PK24326.1_3, PK24407.1, PK24407.1_2, PK24574.1, PK24592.1, PK24613.1_4, PK24629.2, PK24629.2_2, PK24641.1, PK24654.1, PK24722.1, PK24734.1, PK24736.1_2, PK24736.1_3, PK24746.1_3, PK24746.1_4, PK24788.1, PK24790.1_2,
PK24835.1, PK24835.1_2, PK24875.1, PK24917.1, PK24925.1, PK24956.1_4, PK24988.2, PK25034.1_3, PK25037.1, PK25038.1_2, PK25105.1, PK25120.1, PK25180.1_4, PK25199.1, PK25205.1, PK25343.1, PK25343.1_3, PK25363.1_5, PK25374.1, PK25384.1, PK25448.1_3, PK25487.1_2, PK25500.1, PK25512.1_2, PK25525.1_2,
PK25574.1_2, PK25593.1_2, PK25680.1_2, PK25705.1_2, PK25762.1, PK25762.1_2, PK25780.1, PK25831.1, PK25845.1_2, PK25863.1, PK25894.1, PK25894.1_2, PK26008.1, PK26031.1, PK26076.1, PK26090.1, PK26090.1_2, PK26106.1_2, PK26118.1, PK26136.1, PK26219.1, PK26227.1, PK26231.1, PK26275.1_3, PK26306.1,
PK26374.1, PK26377.1_2, PK26461.1, PK26494.1, PK26494.1_2, PK26524.1, PK26528.1, PK26570.1, PK26587.1, PK26589.1, PK26604.1_2, PK26608.1, PK26639.1_3, PK26712.1, PK26712.1_2, PK26843.1, PK26956.1, PK27014.1, PK27014.1_2, PK27031.1_2, PK27052.1, PK27074.1, PK27095.1, PK27137.1, PK27152.1,
PK27184.1, PK27184.1_2, PK27208.1, PK27215.1, PK27271.1_3, PK27287.1_2, PK27287.1_3, PK27337.1, PK27385.1_2, PK27385.1_3, PK27385.1_4, PK27386.1_2, PK27410.1_5, PK27508.1, PK27562.1_2, PK27606.1_3, PK27629.1, PK27700.1, PK27709.1_4, PK27709.1_6, PK27737.1_3, PK27785.1, PK27791.1_2, PK27811.1_2, PK27865.1,
PK27917.1, PK27951.1, PK27971.1, PK28027.1, PK28027.1_2, PK28036.1, PK28055.1_2, PK28069.1_5, PK28070.1, PK28070.1_2, PK28117.1_4, PK28142.1_3, PK28240.1_2, PK28273.1_6, PK28331.1_2, PK28338.1_4, PK28341.1, PK28387.1, PK28395.1, PK28400.1, PK28418.1_34, PK28549.1, PK28575.1, PK28588.1_2, PK28662.1,
PK28691.1_3, PK28707.1, PK28832.1_2, PK28839.1_3, PK28875.1, PK28925.1, PK28926.1_2, PK29016.1, PK29016.1_2, PK29020.1, PK29041.1, PK29115.1, PK29115.1_2, PK29140.1, PK29151.1_3, PK29263.1, PK29283.1, PK29283.1_3, PK29328.1_2, PK29341.1, PK29341.1_2, PK29365.1_2, PK29365.1_3, PK29365.1_4, PK29383.1,
PK29389.1_3, PK29390.1, PK29390.1_3, PK29395.1_2, PK29424.1, PK29484.1_3, PK29518.2, PK29518.7, PK29520.1, PK29531.1, PK29568.1, PK29690.1_4, PK29690.1_5, PK29710.1_2, PK29759.1, PK29759.1_2, PK29763.1, PK29804.1
